Path2Models BMID000000141781: Propanoate metabolism
Organism: Burkholderia sp. (strain CCGE1002)
28 reactions and 53 genes.
The model assigns no subsystems; reactions are grouped by the KEGG pathway of their KEGG reaction, so a group may be only a fragment of its pathway. Arrows are two-way because the pipeline did not curate directions.

reaction | equation | compartment | EC | gene rule | PMID
Acetyl-CoA:acetyl-CoA C-acetyltransferase | CoA + acetoacetyl-CoA(4-) ⇌ 2 acetyl-CoA(4-) | intracellular | 2.3.1.16, 2.3.1.9 | BC1002_0196 or BC1002_1214 or BC1002_1413 or BC1002_1419 or BC1002_1474 or BC1002_4068 or BC1002_4078 or BC1002_5652 | -
3-Oxopropanoate:NAD+ oxidoreductase (decarboxylating, CoA-acetylating) | CoA + 3-oxopropanoate + NAD(+) ⇌ NADH(2-) + CO(2) + acetyl-CoA(4-) | intracellular | 1.2.1.-, 1.2.1.18, 1.2.1.27 | BC1002_3124 or BC1002_4208 or MetaCyc_GJ7J_4288_MONOMER or MetaCyc_GJ7J_3194_MONOMER | -
3-Oxopropanoate:NADP+ oxidoreductase (decarboxylating, CoA-acetylating) | CO(2) + acetyl-CoA(4-) + NADPH ⇌ CoA + 3-oxopropanoate + NADP(+) | intracellular | 1.2.1.-, 1.2.1.18 | BC1002_3124 or BC1002_4208 | -
L-Alanine:3-oxopropanoate aminotransferase | 3-oxopropanoate + L-alanine zwitterion ⇌ beta-alanine zwitterion + pyruvate | intracellular | 2.6.1.18 | BC1002_4555 | -
beta-alanine:2-oxoglutarate aminotransferase | 3-oxopropanoate + L-glutamate ⇌ beta-alanine zwitterion + 2-oxoglutarate | intracellular | 2.6.1.19, 2.6.1.55 | BC1002_4555 | -
(2S,3R)-3-hydroxybutane-1,2,3-tricarboxylate pyruvate-lyase (succinate-forming) | pyruvate + succinate(2-) ⇌ (2S,3R)-3-hydroxybutane-1,2,3-tricarboxylate | intracellular | 4.1.3.30 | - | -
(2S,3R)-3-Hydroxybutane-1,2,3-tricarboxylate hydro-lyase | (2S,3R)-3-hydroxybutane-1,2,3-tricarboxylate ⇌ (Z)-but-2-ene-1,2,3-tricarboxylate + H2O | intracellular | 4.2.1.99 | BC1002_6090 or MetaCyc_GJ7J_6186_MONOMER or MetaCyc_GJ7J_3409_MONOMER | -
2-Hydroxybutane-1,2,3-tricarboxylate hydro-lyase | (2R,3S)-2-methylcitrate ⇌ (Z)-but-2-ene-1,2,3-tricarboxylate + H2O | intracellular | 4.2.1.79 | BC1002_5191 | -
3-oxopropanoate:NADP+ oxidoreductase (CoA-malonylating) | H(+) + malonyl-CoA(5-) + NADPH ⇌ CoA + 3-oxopropanoate + NADP(+) | intracellular | 1.2.1.-, 1.2.1.18, 1.2.1.75 | BC1002_3124 or BC1002_4208 | -
Acetyl-CoA:propanoate CoA-transferase | acetate + propionyl-CoA(4-) ⇌ acetyl-CoA(4-) + propionate | intracellular | 2.8.3.1 | BC1002_6047 | -
Acetyl-CoA:carbon-dioxide ligase (ADP-forming) | H(+) + malonyl-CoA(5-) + ADP + phosphate ⇌ acetyl-CoA(4-) + ATP + bicarbonate | intracellular | 6.4.1.2 | BC1002_1821 or BC1002_2682 or BC1002_2683 or BC1002_5214 | -
ATP:propanoate adenylyltransferase | H(+) + ATP + propionate ⇌ diphosphate(3-) + propanoyl-AMP(1-) | intracellular | 2.8.3.1, 6.2.1.1, 6.2.1.17 | BC1002_2035 or BC1002_1033 or BC1002_1985 or BC1002_4209 | -
Propionyladenylate:CoA propionyltransferase | H(+) + AMP + propionyl-CoA(4-) ⇌ CoA + propanoyl-AMP(1-) | intracellular | 6.2.1.1, 6.2.1.17 | BC1002_2035 or BC1002_1033 or BC1002_1985 or BC1002_4209 | -
ATP:propanoate phosphotransferase | ATP + propionate ⇌ propanoyl phosphate + ADP | intracellular | 2.7.2.1, 2.7.2.15 | BC1002_3880 or BC1002_5543 | -
propanoyl-CoA:phosphate propanoyltransferase | CoA + propanoyl phosphate ⇌ propionyl-CoA(4-) + phosphate | intracellular | 2.3.1.8, 2.3.1.n10 | BC1002_5542 | -
(S)-Methylmalonate semialdehyde:NAD+ oxidoreductase (CoA-propanoylating) | CoA + NAD(+) + (S)-methylmalonate semialdehyde ⇌ NADH(2-) + CO(2) + propionyl-CoA(4-) | intracellular | 1.2.1.27 | BC1002_3124 or BC1002_4208 | -
3-Oxopropanoate:NAD+ oxidoreductase (decarboxylating, CoA-acetylating) | H(+) + NADH(2-) + (R)-methylmalonyl-CoA(5-) ⇌ CoA + NAD(+) + (S)-methylmalonate semialdehyde | intracellular | 1.2.1.18 | BC1002_3124 or BC1002_4208 | -
2-Hydroxybutyrate:NAD+ oxidoreductase | H(+) + NADH(2-) + 2-oxobutanoate ⇌ 2-hydroxybutyrate + NAD(+) | intracellular | 1.1.1.27 | BC1002_3504 | -
Propane-1,3-diol:NAD+ 1-oxidoreductase | H(+) + NADH(2-) + propanal ⇌ propan-1-ol + NAD(+) | intracellular | 1.1.1.1, 1.1.1.202 | MetaCyc_GJ7J_925_MONOMER or MetaCyc_GJ7J_1423_MONOMER or MetaCyc_GJ7J_1503_MONOMER | -
propanoyl-CoA:oxaloacetate C-propanoyltransferase (thioester-hydrolysing, 1-carboxyethyl-forming) | H2O + oxaloacetate + propionyl-CoA(4-) ⇌ H(+) + (2R,3S)-2-methylcitrate + CoA | intracellular | 2.3.3.5, 4.1.3.31 | BC1002_3338 or BC1002_5193 | -
Propanoyl-CoA:(acceptor) 2,3-oxidoreductase | Electron-transferring flavoprotein + propionyl-CoA(4-) ⇌ a reduced electron-transfer flavoprotein + acryloyl-CoA(4-) | intracellular | 1.3.8.7, 1.3.99.3 | BC1002_0980 or BC1002_1296 or BC1002_4975 or BC1002_5322 or BC1002_5364 | -
3-Hydroxypropionyl-CoA hydro-lyase | H2O + acryloyl-CoA(4-) ⇌ 3-hydroxypropanoyl-CoA(4-) | intracellular | 4.2.1.116, 4.2.1.17 | BC1002_0220 or BC1002_0553 or BC1002_2744 | -
lactoyl-CoA:propanoate CoA-transferase | (S)-lactate + propionyl-CoA(4-) ⇌ lactoyl-CoA(4-) + propionate | intracellular | 2.8.3.1 | BC1002_6047 | -
glycerone-phosphate phosphate-lyase (methylglyoxal-forming) | methylglyoxal + phosphate ⇌ glycerone phosphate | intracellular | 4.2.3.3 | BC1002_0915 or MetaCyc_GJ7J_924_MONOMER | -
1-aminocyclopropane-1-carboxylate aminohydrolase (isomerizing) | NH4(+) + 2-oxobutanoate ⇌ 1-aminocyclopropanecarboxylic acid zwitterion + H2O | intracellular | 3.5.99.7 | BC1002_3979 or BC1002_7065 or MetaCyc_GJ7J_7157_MONOMER or MetaCyc_GJ7J_4058_MONOMER | -
Succinate:CoA ligase (ADP-forming) | ADP + phosphate + succinyl-CoA(5-) ⇌ CoA + succinate(2-) + ATP | intracellular | 6.2.1.4, 6.2.1.5 | BC1002_2552 or BC1002_2553 | -
Succinate:CoA ligase (GDP-forming) | H(+) + CoA + succinate(2-) + GTP ⇌ GDP(2-) + phosphate + succinyl-CoA(5-) | intracellular | 6.2.1.4 | BC1002_2552 or BC1002_2553 | -
(R)-Methylmalonyl-CoA CoA-carbonylmutase | succinyl-CoA(5-) ⇌ (R)-methylmalonyl-CoA(5-) | intracellular | 5.4.99.2 | BC1002_0175 or BC1002_5644 | -

Genes: BC1002_2552, BC1002_2553, BC1002_0196, BC1002_1214, BC1002_1413, BC1002_1419, BC1002_1474, BC1002_4068, BC1002_4078, BC1002_5652, BC1002_0175, BC1002_5644, BC1002_3124, BC1002_4208, BC1002_0220, BC1002_0553, BC1002_2744, MetaCyc_GJ7J_4288_MONOMER, MetaCyc_GJ7J_3194_MONOMER, BC1002_4555, BC1002_0915, MetaCyc_GJ7J_924_MONOMER, BC1002_6047, BC1002_1821, BC1002_2682, BC1002_2683, BC1002_5214, BC1002_5542, BC1002_5191, BC1002_6090, MetaCyc_GJ7J_6186_MONOMER, MetaCyc_GJ7J_3409_MONOMER, BC1002_2035, BC1002_1033, BC1002_1985, BC1002_4209, BC1002_3880, BC1002_5543, BC1002_3338, BC1002_5193, BC1002_0980, BC1002_1296, BC1002_4975, BC1002_5322, BC1002_5364, BC1002_3979, BC1002_7065, MetaCyc_GJ7J_7157_MONOMER, MetaCyc_GJ7J_4058_MONOMER, BC1002_3504, MetaCyc_GJ7J_925_MONOMER, MetaCyc_GJ7J_1423_MONOMER, MetaCyc_GJ7J_1503_MONOMER